Reactions with no subsystem in Streptomyces violaceusniger Tu 4113 (part 1 of 3)
Subsystem of KBase model GCF_000147815.2, a genome-scale metabolic model of Streptomyces violaceusniger Tu 4113. It holds 227 reactions and 390 genes.

reaction | equation | compartment | EC | gene rule | PMID
FACOAL160(ISO) | ATP + CoA + fa6 => PPi + AMP + fa6coa | cytosol | 6.2.1.3 | STRVI_RS39950 and STRVI_RS20000 and STRVI_RS26695 and STRVI_RS36810 and STRVI_RS10560 and STRVI_RS03715 and STRVI_RS43990 and STRVI_RS24380 and STRVI_RS41450 and STRVI_RS41435 and STRVI_RS26725 and STRVI_RS20390 and STRVI_RS46530 and STRVI_RS33745 and STRVI_RS26740 and STRVI_RS11475 and STRVI_RS31385 and STRVI_RS23985 and STRVI_RS19530 and STRVI_RS21700 and STRVI_RS28840 and STRVI_RS20225 and STRVI_RS43955 | -
isohexadecanoyl-1-acylglycerol-3-phosphate O-acyltransferase | fa6coa + 1-isohexadecanoyl-sn-glycerol 3-phosphate => CoA + H+ + 1,2-diisohexadecanoyl-sn-glycerol 3-phosphate | cytosol | 2.3.1.51 | STRVI_RS16435 and STRVI_RS08145 and STRVI_RS33700 and STRVI_RS27120 and STRVI_RS13285 | -
isohexadecanoyl-phosphatidate cytidylyltransferase | CTP + 1,2-diisohexadecanoyl-sn-glycerol 3-phosphate <=> PPi + H+ + CDP-1,2-diisohexadecanoylglycerol | cytosol | 2.7.7.41 | STRVI_RS08435 | -
isohexadecanoyl-CDPdiacylglycerol-serine O-phosphatidyltransferase | L-Serine + CDP-1,2-diisohexadecanoylglycerol => CMP + 2 H+ + Diisohexadecanoylphosphatidylserine | cytosol | 2.7.8.8 | STRVI_RS10995 | -
isohexadecanoyl-phosphatidylserine decarboxylase | 2 H+ + Diisohexadecanoylphosphatidylserine <=> CO2 + Diisohexadecanoylphosphatidylethanolamine | cytosol | 4.1.1.65 | STRVI_RS11000 | -
isohexadecanoyl-CDPdiacylglycerol:sn-glycerol-3-phosphate 3-phosphatidyltransferase | Glycerol-3-phosphate + CDP-1,2-diisohexadecanoylglycerol <=> CMP + Diisohexadecanoylphosphatidylglycerophosphate | cytosol | 2.7.8.5 | STRVI_RS13570 and STRVI_RS26405 and STRVI_RS12715 and STRVI_RS09015 | -
14-methyl-pentadecanoyl-ACP:[acyl-carrier-protein] transferase | CoA + 2 H+ + 14-methyl-pentadecanoyl-ACP <=> fa6coa + ACP | cytosol | 2.3.1.0 | STRVI_RS30610 and STRVI_RS37495 and STRVI_RS24920 and STRVI_RS25105 and STRVI_RS12755 and STRVI_RS18090 and STRVI_RS18085 and STRVI_RS18105 and STRVI_RS21820 and STRVI_RS37525 and STRVI_RS46575 and STRVI_RS24910 and STRVI_RS18095 and STRVI_RS30600 and STRVI_RS24930 and STRVI_RS25110 and STRVI_RS46380 and STRVI_RS35305 and STRVI_RS18080 and STRVI_RS18100 and STRVI_RS37560 and STRVI_RS46365 and STRVI_RS47115 and STRVI_RS37550 and STRVI_RS27290 and STRVI_RS17910 and STRVI_RS46385 and STRVI_RS31585 and STRVI_RS38515 and STRVI_RS17275 and STRVI_RS30655 and STRVI_RS30650 and STRVI_RS21435 and STRVI_RS24915 and STRVI_RS46540 and STRVI_RS14760 and STRVI_RS21825 and STRVI_RS37570 and STRVI_RS47075 | -
[Acyl-carrier-protein] acetyltransferase | CoA + Myristoyl-ACP <=> Myristoyl-CoA + ACP | cytosol | - | STRVI_RS30610 and STRVI_RS37495 and STRVI_RS24920 and STRVI_RS25105 and STRVI_RS12755 and STRVI_RS18090 and STRVI_RS18085 and STRVI_RS18105 and STRVI_RS21820 and STRVI_RS37525 and STRVI_RS24910 and STRVI_RS46575 and STRVI_RS18095 and STRVI_RS30600 and STRVI_RS24930 and STRVI_RS25110 and STRVI_RS46380 and STRVI_RS35305 and STRVI_RS18080 and STRVI_RS37560 and STRVI_RS18100 and STRVI_RS46365 and STRVI_RS47115 and STRVI_RS37550 and STRVI_RS27290 and STRVI_RS17910 and STRVI_RS46385 and STRVI_RS31585 and STRVI_RS38515 and STRVI_RS17275 and STRVI_RS30655 and STRVI_RS30650 and STRVI_RS21435 and STRVI_RS24915 and STRVI_RS46540 and STRVI_RS14760 and STRVI_RS21825 and STRVI_RS37570 and STRVI_RS47075 | -
myristoyl-1-acylglycerol-3-phosphate O-acyltransferase | H+ + Myristoyl-CoA + 1-tetradecanoyl-sn-glycerol 3-phosphate => CoA + 1,2-ditetradecanoyl-sn-glycerol 3-phosphate | cytosol | 2.3.1.51 | STRVI_RS16435 and STRVI_RS08145 and STRVI_RS33700 and STRVI_RS27120 and STRVI_RS13285 | -
stearyl-ACP:[acyl-carrier-protein] transferase | CoA + H+ + Octodecanoyl-ACP <=> strcoa + ACP | cytosol | 2.3.1.3 | STRVI_RS30610 and STRVI_RS37495 and STRVI_RS24920 and STRVI_RS25105 and STRVI_RS12755 and STRVI_RS18090 and STRVI_RS18085 and STRVI_RS18105 and STRVI_RS21820 and STRVI_RS37525 and STRVI_RS24910 and STRVI_RS46575 and STRVI_RS18095 and STRVI_RS30600 and STRVI_RS24930 and STRVI_RS25110 and STRVI_RS46380 and STRVI_RS35305 and STRVI_RS37560 and STRVI_RS18080 and STRVI_RS18100 and STRVI_RS46365 and STRVI_RS47115 and STRVI_RS37550 and STRVI_RS27290 and STRVI_RS17910 and STRVI_RS46385 and STRVI_RS31585 and STRVI_RS38515 and STRVI_RS17275 and STRVI_RS30655 and STRVI_RS30650 and STRVI_RS21435 and STRVI_RS24915 and STRVI_RS46540 and STRVI_RS14760 and STRVI_RS21825 and STRVI_RS37570 and STRVI_RS47075 | -
stearoyl-1-acylglycerol-3-phosphate O-acyltransferase | H+ + strcoa + 1-octadecanoyl-sn-glycerol 3-phosphate => CoA + 1,2-dioctadecanoyl-sn-glycerol 3-phosphate | cytosol | 2.3.1.51 | STRVI_RS16435 and STRVI_RS08145 and STRVI_RS33700 and STRVI_RS27120 and STRVI_RS13285 | -
13-methyl-tetra-decanoyl-ACP:[acyl-carrier-protein] transferase | CoA + 2 H+ + 13-methyl-tetra-decanoyl-ACP <=> fa3coa + ACP | cytosol | 2.3.1.0 | STRVI_RS30610 and STRVI_RS37495 and STRVI_RS24920 and STRVI_RS25105 and STRVI_RS12755 and STRVI_RS18090 and STRVI_RS18085 and STRVI_RS18105 and STRVI_RS21820 and STRVI_RS37525 and STRVI_RS46575 and STRVI_RS24910 and STRVI_RS18095 and STRVI_RS30600 and STRVI_RS24930 and STRVI_RS25110 and STRVI_RS46380 and STRVI_RS35305 and STRVI_RS37560 and STRVI_RS18100 and STRVI_RS18080 and STRVI_RS46365 and STRVI_RS47115 and STRVI_RS37550 and STRVI_RS27290 and STRVI_RS17910 and STRVI_RS46385 and STRVI_RS31585 and STRVI_RS38515 and STRVI_RS17275 and STRVI_RS30655 and STRVI_RS30650 and STRVI_RS21435 and STRVI_RS24915 and STRVI_RS46540 and STRVI_RS14760 and STRVI_RS21825 and STRVI_RS37570 and STRVI_RS47075 | -
isopentadecanoyl-1-acylglycerol-3-phosphate O-acyltransferase | fa3coa + 1-isopentadecanoyl-sn-glycerol 3-phosphate => CoA + H+ + 1,2-diisopentadecanoyl-sn-glycerol 3-phosphate | cytosol | 2.3.1.51 | STRVI_RS16435 and STRVI_RS08145 and STRVI_RS33700 and STRVI_RS27120 and STRVI_RS13285 | -
isopentadecanoyl-phosphatidate cytidylyltransferase | CTP + 1,2-diisopentadecanoyl-sn-glycerol 3-phosphate <=> PPi + H+ + CDP-1,2-diisopentadecanoylglycerol | cytosol | 2.7.7.41 | STRVI_RS08435 | -
isopentadecanoyl-CDPdiacylglycerol:sn-glycerol-3-phosphate 3-phosphatidyltransferase | Glycerol-3-phosphate + CDP-1,2-diisopentadecanoylglycerol <=> CMP + Diisopentadecanoylphosphatidylglycerophosphate | cytosol | 2.7.8.5 | STRVI_RS09015 and STRVI_RS26405 and STRVI_RS12715 and STRVI_RS13570 | -
isopentadecanoyl-CDPdiacylglycerol-serine O-phosphatidyltransferase | L-Serine + CDP-1,2-diisopentadecanoylglycerol => CMP + 2 H+ + Diisopentadecanoylphosphatidylserine | cytosol | 2.7.8.8 | STRVI_RS10995 | -
isopentadecanoyl-phosphatidylserine decarboxylase | 2 H+ + Diisopentadecanoylphosphatidylserine <=> CO2 + Diisopentadecanoylphosphatidylethanolamine | cytosol | 4.1.1.65 | STRVI_RS11000 | -
2-methylbutanoyl-CoA:[acyl-carrier-protein] transferase | 2-Methylbutyryl-CoA + ACP <=> CoA + H+ + 2-methylbutyryl-ACP | cytosol | 2.3.1.0 | STRVI_RS30610 and STRVI_RS37495 and STRVI_RS24920 and STRVI_RS25105 and STRVI_RS12755 and STRVI_RS18090 and STRVI_RS18085 and STRVI_RS18105 and STRVI_RS21820 and STRVI_RS37525 and STRVI_RS46575 and STRVI_RS24910 and STRVI_RS18095 and STRVI_RS30600 and STRVI_RS24930 and STRVI_RS25110 and STRVI_RS46380 and STRVI_RS35305 and STRVI_RS37560 and STRVI_RS18100 and STRVI_RS18080 and STRVI_RS46365 and STRVI_RS47115 and STRVI_RS37550 and STRVI_RS27290 and STRVI_RS17910 and STRVI_RS46385 and STRVI_RS31585 and STRVI_RS38515 and STRVI_RS17275 and STRVI_RS30655 and STRVI_RS30650 and STRVI_RS21435 and STRVI_RS24915 and STRVI_RS46540 and STRVI_RS21825 and STRVI_RS14760 and STRVI_RS37570 and STRVI_RS47075 | -
4-methyl-3-oxo-hexanoyl-ACP:malonyl-[acyl-carrier-protein] C-acyltransferase (decarboxylating) | Malonyl-acyl-carrierprotein- + 2-methylbutyryl-ACP => CO2 + ACP + 4-methyl-3-oxo-hexanoyl-ACP | cytosol | 2.3.1.0 | STRVI_RS17905 and STRVI_RS41545 and STRVI_RS35310 and STRVI_RS46760 and STRVI_RS38570 and STRVI_RS46020 and STRVI_RS41520 and STRVI_RS46055 and STRVI_RS38560 and STRVI_RS38550 and STRVI_RS35320 and STRVI_RS06525 and STRVI_RS17245 and STRVI_RS41540 and STRVI_RS46050 and STRVI_RS38520 and STRVI_RS38565 | -
2-methylpropionyl-CoA:[acyl-carrier-protein] transferase | Isobutyryl-CoA + ACP <=> CoA + H+ + isobutyryl-ACP | cytosol | 2.3.1.0 | STRVI_RS30610 and STRVI_RS37495 and STRVI_RS24920 and STRVI_RS25105 and STRVI_RS12755 and STRVI_RS18090 and STRVI_RS18085 and STRVI_RS18105 and STRVI_RS21820 and STRVI_RS37525 and STRVI_RS46575 and STRVI_RS24910 and STRVI_RS18095 and STRVI_RS30600 and STRVI_RS24930 and STRVI_RS25110 and STRVI_RS46380 and STRVI_RS35305 and STRVI_RS18080 and STRVI_RS18100 and STRVI_RS37560 and STRVI_RS46365 and STRVI_RS47115 and STRVI_RS37550 and STRVI_RS27290 and STRVI_RS17910 and STRVI_RS46385 and STRVI_RS31585 and STRVI_RS38515 and STRVI_RS17275 and STRVI_RS30655 and STRVI_RS30650 and STRVI_RS21435 and STRVI_RS24915 and STRVI_RS46540 and STRVI_RS21825 and STRVI_RS14760 and STRVI_RS37570 and STRVI_RS47075 | -
2-methylpropionyl-ACP:malonyl-[acyl-carrier-protein] C-acyltransferase (decarboxylating) | Malonyl-acyl-carrierprotein- + isobutyryl-ACP => CO2 + ACP + 4-methyl-3-oxo-pentanoyl-ACP | cytosol | 2.3.1.0 | STRVI_RS17905 and STRVI_RS41545 and STRVI_RS35310 and STRVI_RS46760 and STRVI_RS38570 and STRVI_RS46020 and STRVI_RS41520 and STRVI_RS46055 and STRVI_RS38560 and STRVI_RS38550 and STRVI_RS35320 and STRVI_RS06525 and STRVI_RS17245 and STRVI_RS41540 and STRVI_RS46050 and STRVI_RS38520 and STRVI_RS38565 | -
14-methyl-hexa-decanoyl-ACP:[acyl-carrier-protein] transferase | CoA + 2 H+ + 14-methyl-hexa-decanoyl-ACP <=> fa12coa + ACP | cytosol | 2.3.1.0 | STRVI_RS30610 and STRVI_RS37495 and STRVI_RS24920 and STRVI_RS25105 and STRVI_RS12755 and STRVI_RS18090 and STRVI_RS18085 and STRVI_RS18105 and STRVI_RS21820 and STRVI_RS37525 and STRVI_RS46575 and STRVI_RS24910 and STRVI_RS18095 and STRVI_RS30600 and STRVI_RS24930 and STRVI_RS25110 and STRVI_RS46380 and STRVI_RS35305 and STRVI_RS37560 and STRVI_RS18100 and STRVI_RS18080 and STRVI_RS46365 and STRVI_RS47115 and STRVI_RS37550 and STRVI_RS27290 and STRVI_RS17910 and STRVI_RS46385 and STRVI_RS31585 and STRVI_RS38515 and STRVI_RS17275 and STRVI_RS30655 and STRVI_RS30650 and STRVI_RS21435 and STRVI_RS24915 and STRVI_RS46540 and STRVI_RS21825 and STRVI_RS14760 and STRVI_RS37570 and STRVI_RS47075 | -
anteisoheptadecanoyl-1-acylglycerol-3-phosphate O-acyltransferase | fa12coa + 1-anteisoheptadecanoyl-sn-glycerol 3-phosphate => CoA + H+ + 1,2-dianteisoheptadecanoyl-sn-glycerol 3-phosphate | cytosol | 2.3.1.51 | STRVI_RS16435 and STRVI_RS08145 and STRVI_RS33700 and STRVI_RS27120 and STRVI_RS13285 | -
anteisoheptadecanoyl-phosphatidate cytidylyltransferase | CTP + 1,2-dianteisoheptadecanoyl-sn-glycerol 3-phosphate <=> PPi + H+ + CDP-1,2-dianteisoheptadecanoylglycerol | cytosol | 2.7.7.41 | STRVI_RS08435 | -
anteisoheptadecanoyl-CDPdiacylglycerol-serine O-phosphatidyltransferase | L-Serine + CDP-1,2-dianteisoheptadecanoylglycerol => CMP + 2 H+ + Dianteisoheptadecanoylphosphatidylserine | cytosol | 2.7.8.8 | STRVI_RS10995 | -
anteisoheptadecanoyl-phosphatidylserine decarboxylase | 2 H+ + Dianteisoheptadecanoylphosphatidylserine <=> CO2 + Dianteisoheptadecanoylphosphatidylethanolamine | cytosol | 4.1.1.65 | STRVI_RS11000 | -
GramNegativeBiomass auto biomass | 35.5403 H2O + 40.1102 ATP + 0.00309647 NAD + 0.00309647 NADP + 0.00309647 CoA + 0.00309647 FAD + 0.00309647 Pyridoxal phosphate + 0.00309647 S-Adenosyl-L-methionine + 0.219088 L-Glutamate + 0.00309647 Heme + 0.00309647 Mn2+ + 0.50987 Glycine + 0.00309647 Zn2+ + 0.427934 L-Alanine + 0.135407 GTP + 0.285438 L-Lysine + 0.200831 L-Aspartate + 0.00309647 GSH + 0.00309647 Sulfate + 0.246697 L-Arginine + 0.0841036 CTP + 0.219088 L-Glutamine + 0.179456 L-Serine + 0.00309647 TPP + 0.00309647 Cu2+ + 0.127801 L-Methionine + 0.0908319 UTP + 0.00309647 Ca2+ + 0.0472019 L-Tryptophan + 0.154519 L-Phenylalanine + 0.120677 L-Tyrosine + 0.0761465 L-Cysteine + 0.00309647 Tetrahydrofolate + 0.00309647 Cl- + 0.375389 L-Leucine + 0.00932202 dATP + 0.00309647 Putrescine + 0.0792636 L-Histidine + 0.184355 L-Proline + 0.200831 L-Asparagine + 0.00309647 Co2+ + 0.352233 L-Valine + 0.211073 L-Threonine + 0.00309647 Calomide + 0.00309647 10-Formyltetrahydrofolate + 0.00309647 K+ + 0.00309647 Riboflavin + 0.0227124 dGTP + 0.00309647 Mg + 0.00309647 Spermidine + 0.241799 L-Isoleucine + 0.00309647 5-Methyltetrahydrofolate + 0.0227124 dCTP + 0.00932202 TTP + 0.00309647 Siroheme + 0.0250106 Bactoprenyl diphosphate + 0.00309647 Fe2+ + 0.00309647 fe3 + 0.00309647 ACP + 0.00309647 2-Demethylmenaquinone 8 + 0.0250106 core oligosaccharide lipid A + 0.00309647 Menaquinone 8 + 0.010648 phosphatidylethanolamine dioctadecanoyl + 0.010648 Phosphatidylglycerol dioctadecanoyl + 0.00309647 Ubiquinone-8 + 0.0250106 Peptidoglycan polymer (n subunits) + 0.010648 Diisoheptadecanoylphosphatidylethanolamine + 0.010648 Dianteisoheptadecanoylphosphatidylethanolamine + 0.010648 Diisoheptadecanoylphosphatidylglycerol + 0.010648 Dianteisoheptadecanoylphosphatidylglycerol + 0.010648 Stearoylcardiolipin (B. subtilis) + 0.010648 Isoheptadecanoylcardiolipin (B. subtilis) + 0.010648 Anteisoheptadecanoylcardiolipin (B. subtilis) + Protein biosynthesis + DNA replication + RNA transcription => 40 ADP + 39.9969 Phosphate + 0.484587 PPi + 40 H+ + 0.00309647 Dimethylbenzimidazole + 0.00309647 Cobinamide + Biomass + 0.00309647 apo-ACP + 0.0250106 Peptidoglycan polymer (n-1 subunits) | cytosol | - | - | -
Peptidoglycan subunit synthesis | Undecaprenyl-diphospho-N-acetylmuramoyl--N-acetylglucosamine-L-ala-D-glu-meso-2-6-diaminopimeloyl-D-ala-D-ala + Peptidoglycan polymer (n-1 subunits) <=> Bactoprenyl diphosphate + Peptidoglycan polymer (n subunits) | cytosol | - | STRVI_RS05425 and STRVI_RS10130 and STRVI_RS43575 and STRVI_RS17530 and STRVI_RS38825 and STRVI_RS42545 | -
anteisoheptadecanoyl-CDPdiacylglycerol:sn-glycerol-3-phosphate 3-phosphatidyltransferase | Glycerol-3-phosphate + CDP-1,2-dianteisoheptadecanoylglycerol <=> CMP + Dianteisoheptadecanoylphosphatidylglycerophosphate | cytosol | 2.7.8.5 | STRVI_RS13570 and STRVI_RS26405 and STRVI_RS12715 and STRVI_RS09015 | -
anteisoheptadecanoyl-Phosphatidylglycerophosphate phosphohydrolase | H2O + Dianteisoheptadecanoylphosphatidylglycerophosphate => Phosphate + H+ + Dianteisoheptadecanoylphosphatidylglycerol | cytosol | 3.1.3.27 | - | -
anteisoheptadecanoyl-cardiolipin synthase | 2 Dianteisoheptadecanoylphosphatidylglycerol => Glycerol + Anteisoheptadecanoylcardiolipin (B. subtilis) | cytosol | - | - | -
anteisoheptadecanoyl-glycerol-3-phosphate O-acyltransferase | Glycerol-3-phosphate + fa12coa => CoA + 1-anteisoheptadecanoyl-sn-glycerol 3-phosphate | cytosol | 2.3.1.15 | - | -
12-methyl-tetra-decanoyl-ACP:[acyl-carrier-protein] transferase | CoA + 2 H+ + 12-methyl-tetra-decanoyl-ACP <=> fa4coa + ACP | cytosol | 2.3.1.0 | STRVI_RS30610 and STRVI_RS37495 and STRVI_RS24920 and STRVI_RS25105 and STRVI_RS12755 and STRVI_RS18090 and STRVI_RS18085 and STRVI_RS18105 and STRVI_RS21820 and STRVI_RS37525 and STRVI_RS46575 and STRVI_RS24910 and STRVI_RS18095 and STRVI_RS30600 and STRVI_RS24930 and STRVI_RS25110 and STRVI_RS46380 and STRVI_RS35305 and STRVI_RS18080 and STRVI_RS18100 and STRVI_RS37560 and STRVI_RS46365 and STRVI_RS47115 and STRVI_RS37550 and STRVI_RS27290 and STRVI_RS17910 and STRVI_RS46385 and STRVI_RS31585 and STRVI_RS38515 and STRVI_RS17275 and STRVI_RS30655 and STRVI_RS30650 and STRVI_RS21435 and STRVI_RS24915 and STRVI_RS46540 and STRVI_RS14760 and STRVI_RS21825 and STRVI_RS37570 and STRVI_RS47075 | -
anteisopentadecanoyl-1-acylglycerol-3-phosphate O-acyltransferase | fa4coa + 1-anteisopentadecanoyl-sn-glycerol 3-phosphate => CoA + H+ + 1,2-dianteisopentadecanoyl-sn-glycerol 3-phosphate | cytosol | 2.3.1.51 | STRVI_RS16435 and STRVI_RS08145 and STRVI_RS33700 and STRVI_RS27120 and STRVI_RS13285 | -
anteisopentadecanoyl-phosphatidate cytidylyltransferase | CTP + 1,2-dianteisopentadecanoyl-sn-glycerol 3-phosphate <=> PPi + H+ + CDP-1,2-dianteisopentadecanoylglycerol | cytosol | 2.7.7.41 | STRVI_RS08435 | -
anteisopentadecanoyl-CDPdiacylglycerol-serine O-phosphatidyltransferase | L-Serine + CDP-1,2-dianteisopentadecanoylglycerol => CMP + 2 H+ + Dianteisopentadecanoylphosphatidylserine | cytosol | 2.7.8.8 | STRVI_RS10995 | -
anteisopentadecanoyl-phosphatidylserine decarboxylase | 2 H+ + Dianteisopentadecanoylphosphatidylserine <=> CO2 + Dianteisopentadecanoylphosphatidylethanolamine | cytosol | 4.1.1.65 | STRVI_RS11000 | -
anteisopentadecanoyl-CDPdiacylglycerol:sn-glycerol-3-phosphate 3-phosphatidyltransferase | Glycerol-3-phosphate + CDP-1,2-dianteisopentadecanoylglycerol <=> CMP + Dianteisopentadecanoylphosphatidylglycerophosphate | cytosol | 2.7.8.5 | STRVI_RS09015 and STRVI_RS26405 and STRVI_RS12715 and STRVI_RS13570 | -
12-methyl-tridecanoyl-ACP:[acyl-carrier-protein] transferase | CoA + 2 H+ + 12-methyl-tridecanoyl-ACP <=> fa1coa + ACP | cytosol | 2.3.1.0 | STRVI_RS30610 and STRVI_RS37495 and STRVI_RS24920 and STRVI_RS25105 and STRVI_RS12755 and STRVI_RS18090 and STRVI_RS18085 and STRVI_RS18105 and STRVI_RS21820 and STRVI_RS37525 and STRVI_RS24910 and STRVI_RS46575 and STRVI_RS18095 and STRVI_RS30600 and STRVI_RS24930 and STRVI_RS25110 and STRVI_RS46380 and STRVI_RS35305 and STRVI_RS37560 and STRVI_RS18080 and STRVI_RS18100 and STRVI_RS46365 and STRVI_RS47115 and STRVI_RS37550 and STRVI_RS27290 and STRVI_RS17910 and STRVI_RS46385 and STRVI_RS31585 and STRVI_RS38515 and STRVI_RS17275 and STRVI_RS30655 and STRVI_RS30650 and STRVI_RS21435 and STRVI_RS24915 and STRVI_RS46540 and STRVI_RS14760 and STRVI_RS21825 and STRVI_RS37570 and STRVI_RS47075 | -
isotetradecanoyl-1-acylglycerol-3-phosphate O-acyltransferase | fa1coa + 1-isotetradecanoyl-sn-glycerol 3-phosphate => CoA + H+ + 1,2-diisotetradecanoyl-sn-glycerol 3-phosphate | cytosol | 2.3.1.51 | STRVI_RS16435 and STRVI_RS08145 and STRVI_RS33700 and STRVI_RS27120 and STRVI_RS13285 | -
isotetradecanoyl-phosphatidate cytidylyltransferase | CTP + 1,2-diisotetradecanoyl-sn-glycerol 3-phosphate <=> PPi + H+ + CDP-1,2-diisotetradecanoylglycerol | cytosol | 2.7.7.41 | STRVI_RS08435 | -
isotetradecanoyl-CDPdiacylglycerol-serine O-phosphatidyltransferase | L-Serine + CDP-1,2-diisotetradecanoylglycerol => CMP + 2 H+ + Diisotetradecanoylphosphatidylserine | cytosol | 2.7.8.8 | STRVI_RS10995 | -
isotetradecanoyl-phosphatidylserine decarboxylase | 2 H+ + Diisotetradecanoylphosphatidylserine <=> CO2 + Diisotetradecanoylphosphatidylethanolamine | cytosol | 4.1.1.65 | STRVI_RS11000 | -
isotetradecanoyl-CDPdiacylglycerol:sn-glycerol-3-phosphate 3-phosphatidyltransferase | Glycerol-3-phosphate + CDP-1,2-diisotetradecanoylglycerol <=> CMP + Diisotetradecanoylphosphatidylglycerophosphate | cytosol | 2.7.8.5 | STRVI_RS13570 and STRVI_RS26405 and STRVI_RS12715 and STRVI_RS09015 | -
15-methyl-hexa-decanoyl-ACP:[acyl-carrier-protein] transferase | CoA + 2 H+ + 15-methyl-hexa-decanoyl-ACP <=> fa11coa + ACP | cytosol | 2.3.1.0 | STRVI_RS30610 and STRVI_RS37495 and STRVI_RS24920 and STRVI_RS25105 and STRVI_RS12755 and STRVI_RS18090 and STRVI_RS18085 and STRVI_RS18105 and STRVI_RS21820 and STRVI_RS37525 and STRVI_RS46575 and STRVI_RS24910 and STRVI_RS18095 and STRVI_RS30600 and STRVI_RS24930 and STRVI_RS25110 and STRVI_RS46380 and STRVI_RS35305 and STRVI_RS37560 and STRVI_RS18100 and STRVI_RS18080 and STRVI_RS46365 and STRVI_RS47115 and STRVI_RS37550 and STRVI_RS27290 and STRVI_RS17910 and STRVI_RS46385 and STRVI_RS31585 and STRVI_RS38515 and STRVI_RS17275 and STRVI_RS30655 and STRVI_RS30650 and STRVI_RS21435 and STRVI_RS24915 and STRVI_RS46540 and STRVI_RS21825 and STRVI_RS14760 and STRVI_RS37570 and STRVI_RS47075 | -
isoheptadecanoyl-1-acylglycerol-3-phosphate O-acyltransferase | fa11coa + 1-isoheptadecanoyl-sn-glycerol 3-phosphate => CoA + H+ + 1,2-diisoheptadecanoyl-sn-glycerol 3-phosphate | cytosol | 2.3.1.51 | STRVI_RS16435 and STRVI_RS08145 and STRVI_RS33700 and STRVI_RS27120 and STRVI_RS13285 | -
isoheptadecanoyl-phosphatidate cytidylyltransferase | CTP + 1,2-diisoheptadecanoyl-sn-glycerol 3-phosphate <=> PPi + H+ + CDP-1,2-diisoheptadecanoylglycerol | cytosol | 2.7.7.41 | STRVI_RS08435 | -
isoheptadecanoyl-CDPdiacylglycerol-serine O-phosphatidyltransferase | L-Serine + CDP-1,2-diisoheptadecanoylglycerol => CMP + 2 H+ + Diisoheptadecanoylphosphatidylserine | cytosol | 2.7.8.8 | STRVI_RS10995 | -
isoheptadecanoyl-phosphatidylserine decarboxylase | 2 H+ + Diisoheptadecanoylphosphatidylserine <=> CO2 + Diisoheptadecanoylphosphatidylethanolamine | cytosol | 4.1.1.65 | STRVI_RS11000 | -
isoheptadecanoyl-CDPdiacylglycerol:sn-glycerol-3-phosphate 3-phosphatidyltransferase | Glycerol-3-phosphate + CDP-1,2-diisoheptadecanoylglycerol <=> CMP + Diisoheptadecanoylphosphatidylglycerophosphate | cytosol | 2.7.8.5 | STRVI_RS13570 and STRVI_RS26405 and STRVI_RS12715 and STRVI_RS09015 | -
isoheptadecanoyl-Phosphatidylglycerophosphate phosphohydrolase | H2O + Diisoheptadecanoylphosphatidylglycerophosphate => Phosphate + H+ + Diisoheptadecanoylphosphatidylglycerol | cytosol | 3.1.3.27 | - | -
isoheptadecanoyl-cardiolipin synthase | 2 Diisoheptadecanoylphosphatidylglycerol => Glycerol + Isoheptadecanoylcardiolipin (B. subtilis) | cytosol | - | - | -
isoheptadecanoyl-glycerol-3-phosphate O-acyltransferase | Glycerol-3-phosphate + fa11coa => CoA + 1-isoheptadecanoyl-sn-glycerol 3-phosphate | cytosol | 2.3.1.15 | - | -
3-methylbutanoyl-CoA:[acyl-carrier-protein] transferase | Isovaleryl-CoA + ACP <=> CoA + H+ + isovaleryl-ACP | cytosol | 2.3.1.0 | STRVI_RS30610 and STRVI_RS37495 and STRVI_RS24920 and STRVI_RS25105 and STRVI_RS12755 and STRVI_RS18090 and STRVI_RS18085 and STRVI_RS18105 and STRVI_RS21820 and STRVI_RS37525 and STRVI_RS46575 and STRVI_RS24910 and STRVI_RS18095 and STRVI_RS30600 and STRVI_RS24930 and STRVI_RS25110 and STRVI_RS46380 and STRVI_RS35305 and STRVI_RS18080 and STRVI_RS18100 and STRVI_RS37560 and STRVI_RS46365 and STRVI_RS47115 and STRVI_RS37550 and STRVI_RS27290 and STRVI_RS17910 and STRVI_RS46385 and STRVI_RS31585 and STRVI_RS38515 and STRVI_RS17275 and STRVI_RS30655 and STRVI_RS30650 and STRVI_RS21435 and STRVI_RS24915 and STRVI_RS46540 and STRVI_RS21825 and STRVI_RS14760 and STRVI_RS37570 and STRVI_RS47075 | -
3-methylbutanoyl-ACP:malonyl-[acyl-carrier-protein] C-acyltransferase (decarboxylating) | Malonyl-acyl-carrierprotein- + isovaleryl-ACP => CO2 + ACP + 5-methyl-3-oxo-hexanoyl-ACP | cytosol | 2.3.1.0 | STRVI_RS17905 and STRVI_RS41545 and STRVI_RS35310 and STRVI_RS38570 and STRVI_RS46760 and STRVI_RS46020 and STRVI_RS41520 and STRVI_RS46055 and STRVI_RS38560 and STRVI_RS38550 and STRVI_RS35320 and STRVI_RS41540 and STRVI_RS17245 and STRVI_RS06525 and STRVI_RS46050 and STRVI_RS38520 and STRVI_RS38565 | -
5-methyl-3-oxo-hexanoyl-ACP:NADP+ oxidoreductase | NADPH + H+ + 5-methyl-3-oxo-hexanoyl-ACP <=> NADP + 5-methyl-3-hydroxy-hexanoyl-ACP | cytosol | 1.1.1.0 | STRVI_RS35685 and STRVI_RS29040 and STRVI_RS16180 and STRVI_RS25870 and STRVI_RS24290 and STRVI_RS23105 and STRVI_RS31160 and STRVI_RS34725 and STRVI_RS15075 and STRVI_RS25430 and STRVI_RS33970 and STRVI_RS39415 and STRVI_RS32315 and STRVI_RS28900 and STRVI_RS15900 and STRVI_RS23390 and STRVI_RS29060 and STRVI_RS22195 and STRVI_RS15080 and STRVI_RS17945 and STRVI_RS28815 and STRVI_RS29015 and STRVI_RS36035 and STRVI_RS28265 and STRVI_RS28345 and STRVI_RS20235 and STRVI_RS09775 and STRVI_RS25470 and STRVI_RS41730 and STRVI_RS10680 and STRVI_RS22650 and STRVI_RS19285 and STRVI_RS16675 and STRVI_RS46035 and STRVI_RS03750 and STRVI_RS41505 and STRVI_RS25350 and STRVI_RS06670 and STRVI_RS38495 and STRVI_RS15835 and STRVI_RS28065 and STRVI_RS16320 and STRVI_RS30180 and STRVI_RS30070 and STRVI_RS15630 and STRVI_RS30635 and STRVI_RS30670 and STRVI_RS34990 | -
5-methyl-3-hydroxy-hexanoyl-ACP hydro-lyase | 5-methyl-3-hydroxy-hexanoyl-ACP => H2O + 5-methyl-trans-hex-2-enoyl-ACP | cytosol | 4.2.1.0 | - | -
5-methyl-trans-hex-2-enoyl-ACP:NADP+ oxidoreductase (A-specific) | NADPH + H+ + 5-methyl-trans-hex-2-enoyl-ACP => NADP + 5-methyl-hexanoyl-ACP | cytosol | 1.3.1.0 | STRVI_RS04160 | -
5-methyl-hexanoyl-ACP:malonyl-[acyl-carrier-protein] C-acyltransferase (decarboxylating) | Malonyl-acyl-carrierprotein- + 5-methyl-hexanoyl-ACP => CO2 + ACP + 7-methyl-3-oxo-octanoyl-ACP | cytosol | 2.3.1.0 | STRVI_RS41545 and STRVI_RS35310 and STRVI_RS38570 and STRVI_RS46760 and STRVI_RS46020 and STRVI_RS41520 and STRVI_RS38520 and STRVI_RS46055 and STRVI_RS38560 and STRVI_RS38550 and STRVI_RS35320 and STRVI_RS41540 and STRVI_RS06525 and STRVI_RS17245 and STRVI_RS46050 and STRVI_RS17905 and STRVI_RS38565 | -
7-methyl-3-oxo-octanoyl-ACP:NADP+ oxidoreductase | NADPH + H+ + 7-methyl-3-oxo-octanoyl-ACP <=> NADP + 7-methyl-3-hydroxy-octanoyl-ACP | cytosol | 1.1.1.0 | STRVI_RS35685 and STRVI_RS16180 and STRVI_RS29040 and STRVI_RS25870 and STRVI_RS24290 and STRVI_RS23105 and STRVI_RS31160 and STRVI_RS34725 and STRVI_RS15075 and STRVI_RS25430 and STRVI_RS33970 and STRVI_RS39415 and STRVI_RS32315 and STRVI_RS28900 and STRVI_RS23390 and STRVI_RS15900 and STRVI_RS29060 and STRVI_RS22195 and STRVI_RS15080 and STRVI_RS17945 and STRVI_RS28815 and STRVI_RS29015 and STRVI_RS36035 and STRVI_RS28345 and STRVI_RS28265 and STRVI_RS09775 and STRVI_RS20235 and STRVI_RS25470 and STRVI_RS03750 and STRVI_RS41505 and STRVI_RS22650 and STRVI_RS16675 and STRVI_RS10680 and STRVI_RS46035 and STRVI_RS19285 and STRVI_RS41730 and STRVI_RS25350 and STRVI_RS06670 and STRVI_RS38495 and STRVI_RS15835 and STRVI_RS28065 and STRVI_RS16320 and STRVI_RS30180 and STRVI_RS30070 and STRVI_RS15630 and STRVI_RS30635 and STRVI_RS30670 and STRVI_RS34990 | -
7-methyl-3-hydroxy-octanoyl-ACP hydro-lyase | 7-methyl-3-hydroxy-octanoyl-ACP => H2O + 7-methyl-trans-oct-2-enoyl-ACP | cytosol | 4.2.1.0 | - | -
7-methyl-trans-oct-2-enoyl-ACP:NAD+ oxidoreductase (A-specific) | NADH + H+ + 7-methyl-trans-oct-2-enoyl-ACP => NAD + 7-methyl-octanoyl-ACP | cytosol | 1.3.1.0 | STRVI_RS38540 and STRVI_RS32200 | -
7-methyl-octanoyl-ACP:malonyl-[acyl-carrier-protein] C-acyltransferase (decarboxylating) | Malonyl-acyl-carrierprotein- + 7-methyl-octanoyl-ACP => CO2 + ACP + 9-methyl-3-oxo-decanoyl-ACP | cytosol | 2.3.1.0 | STRVI_RS41545 and STRVI_RS35310 and STRVI_RS38570 and STRVI_RS46760 and STRVI_RS46020 and STRVI_RS41520 and STRVI_RS38520 and STRVI_RS46055 and STRVI_RS38560 and STRVI_RS38550 and STRVI_RS35320 and STRVI_RS41540 and STRVI_RS17245 and STRVI_RS06525 and STRVI_RS46050 and STRVI_RS17905 and STRVI_RS38565 | -
9-methyl-3-oxo-decanoyl-ACP:NADP+ oxidoreductase | NADPH + H+ + 9-methyl-3-oxo-decanoyl-ACP <=> NADP + 9-methyl-3-hydroxy-decanoyl-ACP | cytosol | 1.1.1.0 | STRVI_RS35685 and STRVI_RS29040 and STRVI_RS16180 and STRVI_RS25870 and STRVI_RS24290 and STRVI_RS23105 and STRVI_RS31160 and STRVI_RS34725 and STRVI_RS15075 and STRVI_RS25430 and STRVI_RS33970 and STRVI_RS39415 and STRVI_RS32315 and STRVI_RS28900 and STRVI_RS15900 and STRVI_RS23390 and STRVI_RS29060 and STRVI_RS22195 and STRVI_RS15080 and STRVI_RS34990 and STRVI_RS17945 and STRVI_RS28815 and STRVI_RS29015 and STRVI_RS36035 and STRVI_RS28265 and STRVI_RS28345 and STRVI_RS09775 and STRVI_RS20235 and STRVI_RS25470 and STRVI_RS41730 and STRVI_RS10680 and STRVI_RS41505 and STRVI_RS19285 and STRVI_RS03750 and STRVI_RS22650 and STRVI_RS46035 and STRVI_RS16675 and STRVI_RS25350 and STRVI_RS06670 and STRVI_RS38495 and STRVI_RS15835 and STRVI_RS28065 and STRVI_RS16320 and STRVI_RS30070 and STRVI_RS15630 and STRVI_RS30635 and STRVI_RS30670 and STRVI_RS30180 | -